Organism: Arabidopsis thaliana. PlantSEED functional roles with their genes and reactions.

5-methyltetrahydropteroyltriglutamate--homocysteine methyltransferase (EC 2.1.1.14) [plastid, cytosol, peroxisome]
  genes: MS3 (AT5G20980), MS2 (AT3G03780), ATMS1 (AT5G17920)
  Homocysteine + 5-Methyltetrahydropteroyltri-L-glutamate => L-Methionine + tetrahydropteroyl tri-L-glutamate
  Homocysteine + 5-Methyltetrahydrofolate => L-Methionine + Tetrahydrofolate
  localisation of AT3G03780: SUBA: GFP cytosol: MS data plastid and plasma membrane; PPDB: curated and targetP cytosol; Predotar: elsewhere and WolfPsort: cytosolic 7; chloro 4. Signal 3-L no signal peptide.
  localisation of AT5G17920: SUBA: GFP cytosol and peroxisome; MS: cytosol, peroxisome, plastid and vacuole. PPDB: curated and targetP cytosol. Predotar: elsewhere; WolfPsort: cyto: 5, mito: 4, chlo: 3. No signal peptide (PMID:15024005)
  localisation of AT3G03780: SUBA: GFP cytosol; MS cytosol and plastid; PPDB : targetP cytosol; Curated location cytosol [PMID:15024005]. Probably some plastid (experimental results). Predotar: elsewhere; WolfPsort: cyto: 7, chlo: 4, mito: 2; No signal peptide
  localisation of AT5G17920: SUBA: GFP and MS cytosol and peroxisome; MS: also plastid; PPDB: targetP and curated location cytosol; some experiments plastid. Predotar: mainly elsewhere; WolfPsort : cyto: 5, mito: 4, chlo: 3, nucl: 1; No signal peptide
Dihydrofolate reductase (EC 1.5.1.3) [mitochondria, cytosol]
  genes: THY-2 (AT4G34570), THY-1 (AT2G16370), AT2G21550
  NADP + Tetrahydrofolate <=> NADPH + H+ + Dihydrofolate
  localisation of AT2G16370 : SUBA: MS data puts it in cytosol; PPDB: targetP predicition cytosolic
  localisation of AT2G21550: SUBAcon : predicted cytosolic; PPDB: predicted cytosolic by targetP; Remember this is bifunctional protein with thymidilate synthase activity which could be needed in cytoplasm.
  localisation of AT2G16370:  SUBA: cytosolic [PMID:21166475] MS data; PPDB; targetP predicition cytoplasm; Remmeber this is bifunctional protein with thymidilate synthase activity which could be needed in cytoplasm.
  localisation of AT2G21550: SUBAcon : predicted cytosolic; PPDB: predicted cytosolic by targetP; Remember this is bifunctional protein with thymidilate synthase activity which could be needed in cytoplasm.
5,10-methylenetetrahydrofolate reductase (EC 1.5.1.20) [cytosol]
  genes: MTHFR1 (AT3G59970), MTHFR2 (AT2G44160)
  NAD + 5-Methyltetrahydrofolate <=> NADH + H+ + 5-10-Methylenetetrahydrofolate
  localisation of AT2G44160: SUBA: MS cytosolic and plasma mmebrane; but TMHMM clasifies it as not membrane protein; PPDB: not plastid according to in house experiments; targetP predicts cytosolic
  localisation of AT3G59970: SUBA: plasma membrane by MS [PMID:
Serine hydroxymethyltransferase (EC 2.1.2.1) [cytosol, mitochondria, plastid]
  genes: SHM4 (AT4G13930), SHM1 (AT4G37930), SHM3 (AT4G32520), SHM6 (AT1G22020), EDA36 (AT4G13890), SHM7 (AT1G36370), SHM2 (AT5G26780)
  H2O + Glycine + 5-10-Methylenetetrahydrofolate <=> L-Serine + Tetrahydrofolate
  references: PMID 16951055, PMID 15659103, PMID 16339799, PMID 19223513, PMID 21976482, PMID 23551974, PMID 9232907, PMID 20518745, PMID 16339799, PMID 21976482
  localisation of AT1G22020: SUBAcon: cytosol predicited; PPDB: targetP cytosol predicted. No signal peptide according to signal 3L; predotar predicts elsewhere (not chloroplast or mito) Where does AraGEM get data to say it is mitochondrial?
  localisation of AT1G36370: SUBAcon mitochondrial prediction; SUBA: MS data puts it in cytoskeleton; PPDB: targetP predicts chloroplast location. No signal peptide according to signal 3L; Predotar predicts elsewhere (not chloroplast or mito) 
  localisation of AT4G13890: SUBAcon cytosol; PPDB: targetP prediciton cytosolic; No signal peptide according to signal 3L
  localisation of AT4G13930: SUBA: MS data plasma membrane location; TMHMM clasifies it as no membrane protein. PPDB: targetP predicition cytosolic and no plastid according to inhouse experiments;
Formate--tetrahydrofolate ligase (EC 6.3.4.3) [cytosol]
  genes: THFS (AT1G50480)
  ATP + Formate + Tetrahydrofolate <=> ADP + Phosphate + 10-Formyltetrahydrofolate
  ADP + Phosphate + FORMYL-THF-GLU-N <=> ATP + Formate + THF-GLU-N
  localisation of AT1G50480: SUBA: plasma membrane determined by MS on 4 independent studies but TMHMM results does not consider it inside membrane and  plastid in 2 independent studies.PPDB: cytosolic predicted by targetP and marked as not plastidial supported by in house experiments.
  localisation of AT1G50480: SUBA: plasma membrane determined by MS on 4 independent studies but TMHMM results does not consider it inside membrane and  plastid in 2 independent studies.PPDB: cytosolic predicted by targetP and marked as not plastidial supported by in house experiments.
Methenyltetrahydrofolate cyclohydrolase (EC 3.5.4.9) [plastid, cytosol, mitochondria]
  genes: AT4G00600, AT3G12290, EMB3127 (AT4G00620), AT2G38660
  H2O + 5-10-Methenyltetrahydrofolate <=> H+ + 10-Formyltetrahydrofolate
  H2O + CPD-5727 <=> FORMYL-THF-GLU-N
  localisation of AT3G12290: SUBA: plasma membrane given by 2 independent studies. Small portion of structure is inside membrane judged by TMHMM results; Probably also plastidial [PMID:
  localisation of AT3G12290: SUBA: plasma membrane given by 2 independent studies. Small portion of structure is inside membrane judged by TMHMM results; Probably also plastidial [PMID:
  localisation of AT2G38660: SUBA: SUBAcon mitochondrial; GFP evidence shows it to be mitochondrial [PMID:
  localisation of AT2G38660: SUBA: mitochondrial by MS data. PPDB: mitochondrial predicted by targetP and given by proteome data
Methylenetetrahydrofolate dehydrogenase (NADP+) (EC 1.5.1.5) [plastid, cytosol, mitochondria]
  genes: AT4G00600, AT3G12290, EMB3127 (AT4G00620), AT2G38660
  NADP + 5-10-Methylenetetrahydrofolate <=> NADPH + 5-10-Methenyltetrahydrofolate
  localisation of AT3G12290: SUBA: MS cytosolic and plasma membrane;PPDB not plastid, in house experiments; predicted cytosolic TargetP
  localisation of AT2G38660: SUBA: mitochondrial by MS data. PPDB: mitochondrial predicted by targetP and given by proteome data
  localisation of AT4G00600: SUBA: predicted plastid; PPDB: targetP predicted plastid. Predotar predicted plastid
  localisation of AT4G00620: SUBA: MS plastid; PPDB: plastid by in house experiments; 
5,10-methenyltetrahydrofolate to 5-formyltetrahydrofolate hydrolase [cytosol, mitochondria, plastid]
  genes: SHM4 (AT4G13930), SHM1 (AT4G37930), SHM3 (AT4G32520), SHM6 (AT1G22020), EDA36 (AT4G13890), SHM7 (AT1G36370), SHM2 (AT5G26780)
  H2O + 5-10-Methenyltetrahydrofolate <=> H+ + 5-Formyltetrahydrofolate
  references: PMID 16951055, PMID 15659103, PMID 16339799, PMID 19223513, PMID 21976482, PMID 23551974, PMID 9232907, PMID 20518745, PMID 16339799, PMID 21976482
5-formyltetrahydrofolate cyclo-ligase (EC 6.3.3.2) [mitochondria]
  genes: 5-FCL (AT5G13050)
  ATP + 5-Formyltetrahydrofolate => ADP + Phosphate + 5-10-Methenyltetrahydrofolate
  localisation of AT5G13050: SUBA: one MS data locate it plastidial; PPDB: Curated data mito. Located by enzyme assays and immunoblot analyses predominantly if not exclusively in  mitochondria in pea and cauliflower [PMID:
  localisation of AT5G13050: SUBA: one MS data locate it plastidial; PPDB: Curated data mito. Located by enzyme assays and immunoblot analyses predominantly if not exclusively in  mitochondria in pea and cauliflower [PMID:
  localisation of AT5G13050: SUBA: one MS data locate it plastidial; PPDB: Curated data mito. Located by enzyme assays and immunoblot analyses predominantly if not exclusively in  mitochondria in pea and cauliflower [PMID:
    12207015] 
  localisation of AT5G13050: SUBA: one MS data locate it plastidial; PPDB: Curated data mito. Located by enzyme assays and immunoblot analyses predominantly if not exclusively in  mitochondria in pea and cauliflower [PMID:
    12207015] 
Aminomethyltransferase (glycine cleavage system T protein) (EC 2.1.2.10) [mitochondria]
  genes: AT1G11860
  NAD + Glycine + Tetrahydrofolate <=> NADH + CO2 + NH3 + 5-10-Methylenetetrahydrofolate
  references: PMID 28866761
  localisation of AT1G11860: SUBA: mito and plastid by MS data; PPDB: mito and no plastid by in house data.  By logic (only one T kind protein) and since SUBA are multiple independent data, we will consider it  mito and plastid
  localisation of AT1G11860: SUBA: mito and plastid by MS data; PPDB: mito and no plastid by inhouse data.  By logic ( only one T kind protein)and since SUBA are multiple independent dat, we will consider it  mito and plastid
Dihydrolipoamide dehydrogenase of glycine cleavage system, L protein (EC 1.8.1.4) [mitochondria]
  genes: mtLPD2 (AT3G17240), mtLPD1 (AT1G48030)
  NAD + Glycine + Tetrahydrofolate <=> NADH + CO2 + NH3 + 5-10-Methylenetetrahydrofolate
  references: PMID 11598235, PMID 11598235, PMID 11598235, PMID 11598235, PMID 11598235, PMID 11598235
  localisation of AT1G48030: SUBA: MS mito multiple results; PPDB: curated and targetP mito; Predotar: mito and elsewhere; WolfPsort: mito: 7.5, chlo_mito: 7, chlo: 5.5 ; No signal peptide. (PMID:11598235)
  localisation of AT3G17240:  (PMID:11598235)
  localisation of AT1G48030: SUBA: MS for mito, plasma membrane and plastid; PPDB: chloroplast and curated mito
  localisation of AT3G17240: SUBA: MS data mito; PPDB: curated mito 
Glycine cleavage system H protein [mitochondria]
  genes: AT1G32470, GDCH (AT2G35370), AT2G35120
  NAD + Glycine + Tetrahydrofolate <=> NADH + CO2 + NH3 + 5-10-Methylenetetrahydrofolate
  references: PMID 7480320
Glycine dehydrogenase [decarboxylating] (glycine cleavage system P protein) (EC 1.4.4.2) [mitochondria]
  genes: GLDP2 (AT2G26080), GLDP1 (AT4G33010)
  NAD + Glycine + Tetrahydrofolate <=> NADH + CO2 + NH3 + 5-10-Methylenetetrahydrofolate
  references: PMID 17496108, PMID 20089767, PMID 17496108, PMID 20089767
  localisation of AT2G26080: SUBA: MS mito, multiple results; Also 3 MS plastid; PPDB: curated and targetP: mito; Predotar: mito; WolfPsort:  mito: 9, chlo: 3, nucl: 1; No signal peptide
  localisation of AT4G33010: SUBA: MS mito and plastid multiple results; PPDB: curated and targetP: mito; Predotar: mito and elsewhere; WolfPsort:  mito: 11, chlo: 2; No signal peptide (PMID:17496108)
  localisation of AT2G26080: SUBA: MS data mito and plastid. PPDB: curated data mito
  localisation of AT4G33010: SUBA: mito and plastid by MS data. PPDB: curated location mito
Thymidylate synthase (EC 2.1.1.45) [cytosol]
  genes: THY-2 (AT4G34570), THY-1 (AT2G16370), AT2G21550
  5-10-Methylenetetrahydrofolate + dUMP => dTMP + Dihydrofolate
  localisation of AT2G16370 : SUBA: MS data puts it in cytosol; PPDB: targetP predicition cytosolic
  localisation of AT2G21550: SUBAcon : predicted cytosolic; PPDB: predicted cytosolic by targetP; Remember this is bifunctional protein with thymidilate synthase activity which could be needed in cytoplasm.
  localisation of AT2G16370: SUBA: MS data puts it in cytosol; PPDB: targrtP predicition cytosolic
  localisation of AT2G21550: SUBAcon : predicted cytosolic; PPDB: predicted cytosolic by targetP; Remember this is bifunctional protein with thymidilate synthase activity which could be needed in cytoplasm.

PlantSEED subsystem: Folate-mediated one-carbon metabolism.
Class: Cofactors
MetaCyc pathways covered: folate transformations II